DIMT1: predicted functional interactions
Reactome functional interaction network. Organism: Homo sapiens.

- DIMT1 has a predicted functional interaction (classifier score) with BMS1 (0.91), BUD23 (0.89), BYSL (0.94), DCAF13 (0.97), DHX37 (0.97), DKC1 (0.91), DNTTIP2 (0.91), EMG1 (0.96), EXOSC10 (0.91), FBL (0.89), FCF1 (0.96), HEATR1 (0.96), IMP3 (0.89), IMP4 (0.96), KRR1 (0.89), MPHOSPH10 (0.91), MRPS12 (0.89), NOC4L (0.97), NOL11 (0.90), NOL6 (0.89), NOL7 (0.88), NOP2 (0.90), NOP56 (0.97), NOP58 (0.93), PDCD11 (0.94), PWP2 (0.90), RCL1 (0.93), RIOK1 (0.93), RPL26 (0.89), RPS11 (0.93), RPS13 (0.89), RPS14 (0.89), RPS15A (0.89), RPS16 (0.89), RPS17 (0.89), RPS19 (0.89), RPS23 (0.89), RPS24 (0.89), RPS25 (0.89), RPS27 (0.93), RPS28 (0.89), RPS3A (0.93), RPS4X (0.89), RPS5 (0.89), RPS6 (0.89), RPS7 (0.89), RPS8 (0.89), RPS9 (0.93), RRP7A (0.96), RRP9 (0.97), SNU13 (0.89), TBL3 (0.89), TRMT112 (0.89), UTP11 (0.92), UTP14A (0.96), UTP15 (0.92), UTP18 (0.96), UTP20 (0.90), UTP25 (0.89), UTP3 (0.91), UTP4 (0.93), UTP6 (0.96), WDR3 (0.96), WDR36 (0.93), WDR43 (0.93), WDR46 (0.96), WDR75 (0.92).